Trehalose biosynthesis in Luteibacter yeojuensis

Class: Glycan biosynthesis. Proteins placed by automatic annotation (unreviewed entries).

Member: alpha,alpha-trehalose-phosphate synthase (UDP-forming) (EC 2.4.1.15). Genes: VI08_16290 (A0A0F3KD65), VI08_09280 (A0A0F3KU27), otsA (HBF32_16850, A0A7X5TRU1)
  D-glucose 6-phosphate + UDP-alpha-D-glucose = alpha,alpha-trehalose 6-phosphate + UDP + H(+) [RHEA:18889]
Member: trehalose-phosphatase (EC 3.1.3.12). Genes: VI08_16285 (A0A0F3KCW8), otsB (HBF32_16845, A0A7X5TS86)
  alpha,alpha-trehalose 6-phosphate + H2O = alpha,alpha-trehalose + phosphate [RHEA:23420]
Other members. Genes: VI08_11360 (A0A0F3KSQ9), treZ (HBF32_01805, A0A7X5QRS2)
